Organism: Arabidopsis thaliana
Source: MapMan bin assignment (PLAZA 5.0)

Genes assigned to this bin (1):
- PEX13 (peroxin 13)

MapMan bin: Protein translocation > peroxisome > importomer translocation system > cargo-receptor docking complex > component Pex13
Identifier: 23.4.1.2.1
Parent bin: Protein translocation > peroxisome > importomer translocation system > cargo-receptor docking complex
